# amino acid metabolism > synthesis > aspartate family > misc > homoserine

Organism: Eucalyptus grandis
Source: MapMan bin assignment (MapMan 3, Phytozome 201)

amino acid metabolism > synthesis > aspartate family > misc > homoserine > aspartate kinase (3):
LOC104419106, LOC104421403, LOC104449803

amino acid metabolism > synthesis > aspartate family > misc > homoserine > aspartate semialdehyde dehydrogenase (1):
LOC104418768

amino acid metabolism > synthesis > aspartate family > misc > homoserine > homoserine dehydrogenase (1):
LOC104421403

amino acid metabolism > synthesis > aspartate family > misc > homoserine (1):
- homoserine

Identifier: 13.1.3.6.1
Parent bin: amino acid metabolism > synthesis > aspartate family > misc
Child terms with annotated genes: amino acid metabolism > synthesis > aspartate family > misc > homoserine > aspartate kinase (3); amino acid metabolism > synthesis > aspartate family > misc > homoserine > aspartate semialdehyde dehydrogenase (1); amino acid metabolism > synthesis > aspartate family > misc > homoserine > homoserine dehydrogenase (1); amino acid metabolism > synthesis > aspartate family > misc > homoserine (1)
